# Choline metabolism in cancer - Equus przewalskii (Przewalski's horse)
KEGG pathway epz05231
Organism: Equus przewalskii (Przewalski's horse) (Eukaryotes > Animals > Mammals > Perissodactyla)
Projected from a reference pathway through KEGG orthologs, so not all of it need apply to this organism.
Class: Human Diseases > Cancer: overview

Interactions and regulation (reference wiring, genes placed by orthology)
Key: -> activation, -| inhibition, => induced expression, =| repressed expression, --- binding, -+- dissociation, ..> indirect effect, -/- lost interaction, ... state change.
EGF group (EGF, PDGFA, PDGFB, PDGFC, PDGFD) -> EGFR/PDGFRA/PDGFRB
EGFR/PDGFRA/PDGFRB -> GRB2; PIK3CD group (PIK3CD, PIK3CB, PIK3CA, PIK3R1, PIK3R3, PIK3R2, 103554655 [PIK3CA_B_D])
GRB2 -> SOS1/SOS2
SOS1/SOS2 -> HRAS group (HRAS, KRAS, NRAS, 139085032 [KRAS])
HRAS group -> RAF1; RALGDS/103544618 [RALGDS]/103544676 [RALGDS]
HRAS group -> PLD1/PLD2; PLCG1 (indirect effect)
RAF1 -> PLD1/PLD2; CHKA/CHKB (indirect effect)
RAF1 -> MAP2K1/MAP2K2 (phosphorylation)
MAP2K1/MAP2K2 -> MAPK3/MAPK1 (phosphorylation)
MAPK3/MAPK1 -| PCYT1B/PCYT1A (phosphorylation)
MAPK3/MAPK1 => PLA2G4D group (PLA2G4D, PLA2G4E, PLA2G4B, PLA2G4F, PLA2G4A)
RALGDS/103544618 [RALGDS]/103544676 [RALGDS] -> MAPK8/MAPK10/MAPK9
RALGDS/103544618 [RALGDS]/103544676 [RALGDS] -> PLD1/PLD2; CHKA/CHKB (indirect effect)
MAPK8/MAPK10/MAPK9 -| PCYT1B/PCYT1A (phosphorylation)
MAPK8/MAPK10/MAPK9 => PLA2G4D group
PIK3CD group -> Phosphatidylinositol-3,4,5-trisphosphate
PIK3CD group -> CHKA/CHKB; PLD1/PLD2 (indirect effect)
Phosphatidylinositol-3,4,5-trisphosphate -> PDPK1
PDPK1 -> AKT1/AKT3/AKT2
AKT1/AKT3/AKT2 -| TSC1/TSC2 (phosphorylation)
RHEB -> MTOR
MTOR -> RPS6KB2/RPS6KB1 (phosphorylation)
MTOR -| EIF4EBP1 (phosphorylation)
SP1 -> SLC5A7 group (SLC5A7, SLC44A1, SLC44A5, SLC44A2, SLC44A4, SLC44A3, SLC22A1, SLC22A2, SLC22A3, SLC22A4, SLC22A5) (indirect effect)
HIF1A -> CHKA/CHKB (indirect effect)
Phosphatidate -> RAF1; MTOR; PIP5K1C/PIP5K1B/PIP5K1A; RAC1 group (RAC1, RAC2, RAC3, 103552260 [RAC1])
RAC1 group -> WASF1/WASF2/WASF3 (indirect effect)
PIP5K1C/PIP5K1B/PIP5K1A -> WAS/103542531 [WAS] (indirect effect)
JUN/FOS -> CHKA/CHKB (indirect effect)
SP1 -> PLD1/PLD2 (indirect effect)
SP1 -> PCYT1B/PCYT1A (indirect effect)
Diacylglycerol -> PRKCA/PRKCB/PRKCG

Genes
PIP5K1C (103543283): phosphatidylinositol 4-phosphate 5-kinase type-1 gamma-like [K00889; EC 2.7.1.68]
PIP5K1B (103546289): phosphatidylinositol-4-phosphate 5-kinase type 1 beta [K00889; EC 2.7.1.68]
PIP5K1A (103547657): phosphatidylinositol-4-phosphate 5-kinase type 1 alpha [K00889; EC 2.7.1.68]
DGKK (103541261): diacylglycerol kinase kappa [K00901; EC 2.7.1.107]
DGKE (103550761): diacylglycerol kinase epsilon [K00901; EC 2.7.1.107]
DGKB (103551018): diacylglycerol kinase beta [K00901; EC 2.7.1.107]
DGKI (103555153): diacylglycerol kinase iota [K00901; EC 2.7.1.107]
DGKD (103555976): diacylglycerol kinase delta [K00901; EC 2.7.1.107]
DGKG (103556371): diacylglycerol kinase gamma [K00901; EC 2.7.1.107]
DGKA (103560195): diacylglycerol kinase alpha [K00901; EC 2.7.1.107]
DGKH (103560343): diacylglycerol kinase eta [K00901; EC 2.7.1.107]
DGKQ (103565374): diacylglycerol kinase theta [K00901; EC 2.7.1.107]
DGKZ (103566899): diacylglycerol kinase zeta [K00901; EC 2.7.1.107]
PIK3CD (103549076): phosphatidylinositol-4,5-bisphosphate 3-kinase catalytic subunit delta [K00922; EC 2.7.1.153]
PIK3CB (103550588): phosphatidylinositol 4,5-bisphosphate 3-kinase catalytic subunit beta isoform [K00922; EC 2.7.1.153]
PIK3CA (103552150): phosphatidylinositol-4,5-bisphosphate 3-kinase catalytic subunit alpha [K00922; EC 2.7.1.153]
103554655: phosphatidylinositol 4 [K00922; EC 2.7.1.153]
PCYT1B (103542592): choline-phosphate cytidylyltransferase [K00968; EC 2.7.7.15]
PCYT1A (103565762): phosphate cytidylyltransferase 1, choline, alpha [K00968; EC 2.7.7.15]
CHPT1 (103555701): choline phosphotransferase 1 [K00994; EC 2.7.8.2]
PLPP3 (103541495): phospholipid phosphatase 3 [K01080; EC 3.1.3.4, 3.1.3.113, 3.1.3.114, 3.1.3.115]
103544352: lipid phosphate phosphohydrolase 1 [K01080; EC 3.1.3.4, 3.1.3.113, 3.1.3.114, 3.1.3.115]
PLPP2 (103545237): lipid phosphate phosphohydrolase 2-like [K01080; EC 3.1.3.4, 3.1.3.113, 3.1.3.114, 3.1.3.115]
PLPP1 (103559065): phospholipid phosphatase [K01080; EC 3.1.3.4, 3.1.3.113, 3.1.3.114, 3.1.3.115]
PLD1 (103546360): phospholipase D1 [K01115; EC 3.1.4.4]
PLD2 (103560664): phospholipase D2 [K01115; EC 3.1.4.4]
PLCG1 (103562208): phospholipase [K01116; EC 3.1.4.11]
PIK3R1 (103548220): phosphoinositide-3-kinase regulatory subunit 1 [K02649]
PIK3R3 (103551868): phosphoinositide-3-kinase regulatory subunit 3 [K02649]
PIK3R2 (103561550): phosphoinositide-3-kinase regulatory subunit 2 [K02649]
PRKCA (103542405): protein kinase C alpha type isoform X1 [K02677; EC 2.7.11.13]
HRAS (103567332): HRas proto-oncogene, GTPase [K02833]
SOS1 (103553088): SOS Ras/Rac guanine nucleotide exchange factor 1 [K03099]
SOS2 (103556123): SOS Ras/Rho guanine nucleotide exchange factor 2 [K03099]
EGF (103543333): pro-epidermal growth factor-like [K04357]
PDGFA (103555992): platelet derived growth factor subunit [K04359]
EGFR (103560128): epidermal growth factor receptor [K04361; EC 2.7.10.1]
PDGFRA (103552305): platelet derived growth factor receptor alpha [K04363; EC 2.7.10.1]
GRB2 (103546580): growth factor receptor bound protein 2 [K04364]
RAF1 (103554541): Raf-1 proto-oncogene, serine/threonine kinase [K04366; EC 2.7.11.1]
MAP2K1 (103549630): mitogen-activated protein kinase kinase 1 [K04368; EC 2.7.12.2]
MAP2K2 (103543290): dual specificity mitogen-activated protein kinase kinase 2-like [K04369; EC 2.7.12.2]
MAPK3 (103547261): mitogen-activated protein kinase 3 [K04371; EC 2.7.11.24]
MAPK1 (103562408): mitogen-activated protein kinase 1 [K04371; EC 2.7.11.24]
FOS (103548618): Fos proto-oncogene, AP-1 transcription factor subunit [K04379]
103552260: ras-related C3 botulinum toxin substrate 1-like [K04392]
RAC1 (103555780): ras-related C3 botulinum toxin substrate 1 isoform X1 [K04392]
MAPK8 (103549414): mitogen-activated protein kinase 8 [K04440; EC 2.7.11.24]
MAPK10 (103553980): mitogen-activated protein kinase 10 [K04440; EC 2.7.11.24]
MAPK9 (103567629): mitogen-activated protein kinase 9 [K04440; EC 2.7.11.24]
JUN (139081876): transcription factor Jun [K04448]
AKT1 (103540249): AKT serine/threonine kinase 1 [K04456; EC 2.7.11.1]
AKT3 (103555421): AKT serine/threonine kinase 3 [K04456; EC 2.7.11.1]
AKT2 (103560497): AKT serine/threonine kinase 2 [K04456; EC 2.7.11.1]
SP1 (103559402): Sp1 transcription factor [K04684]
RPS6KB2 (103559935): ribosomal protein S6 kinase B2 [K04688; EC 2.7.11.1]
RPS6KB1 (103565282): ribosomal protein S6 kinase B1 [K04688; EC 2.7.11.1]
PDGFRB (103549125): platelet derived growth factor receptor beta [K05089; EC 2.7.10.1]
PDGFC (103547315): platelet derived growth factor [K05450]
PDGFD (103558709): platelet derived growth factor [K05450]
103542531: wiskott-Aldrich syndrome protein-like [K05747]
WAS (103545761): Wiskott-Aldrich syndrome protein [K05747]
WASF2 (103550524): actin-binding protein WASF2 [K05748]
WASF1 (103551718): actin-binding protein WASF1 isoform X1 [K05753]
WASF3 (103561699): WAS protein family member 3 [K06083]
LYPLA1 (103541388): lysophospholipase I [K06128; EC 3.1.1.5]
PDPK1 (103551639): 3-phosphoinositide dependent protein kinase 1 [K06276; EC 2.7.11.1]
SLC44A1 (103565062): solute carrier family 44 member 1 [K06515]
MTOR (103552237): mechanistic target of rapamycin [K07203; EC 2.7.11.1]
EIF4EBP1 (103543726): eukaryotic translation initiation factor 4E binding protein 1 [K07205]
TSC1 (103553676): tuberous sclerosis 1 [K07206]
TSC2 (103566788): tuberous sclerosis 2 [K07207]
RHEB (103560520): GTP-binding protein Rheb isoform X1 [K07208]
KRAS (103546629): KRAS proto-oncogene, GTPase [K07827]
139085032: GTPase KRas [K07827]
NRAS (103552675): neuroblastoma RAS viral oncogene homolog [K07828]
RAC2 (103564464): ras-related C3 botulinum toxin substrate 2 (rho family, small GTP binding protein Rac2) [K07860]
RAC3 (103551104): ras-related C3 botulinum toxin substrate 3 (rho family, small GTP binding protein Rac3) [K07861]
SLC22A1 (103558447): solute carrier family 22 member 1 [K08198]
SLC22A2 (103544056): solute carrier family 22 member 2 [K08199]
SLC22A3 (103556182): solute carrier family 22 member 3 [K08200]
SLC22A4 (103563246): solute carrier family 22 member 4 [K08202]
SLC22A5 (103563263): solute carrier family 22 member 5 [K08202]
HIF1A (103562790): hypoxia inducible factor 1 alpha subunit [K08268]
103544618: ral guanine nucleotide dissociation stimulator-like [K08732]
103544676: ral guanine nucleotide dissociation stimulator [K08732]
RALGDS (103553681): ral guanine nucleotide dissociation stimulator [K08732]
CHKA (103551271): choline kinase alpha [K14156; EC 2.7.1.32, 2.7.1.82]
CHKB (103564750): choline kinase beta [K14156; EC 2.7.1.32, 2.7.1.82]
SLC5A7 (103562627): solute carrier family 5 member 7 [K14387]
SLC44A3 (103552813): solute carrier family 44 member 3 [K15282]
SLC44A5 (103560473): solute carrier family 44 member 5 [K15377]
SLC44A2 (103562420): solute carrier family 44 member 2 [K15377]
SLC44A4 (103563290): solute carrier family 44 member 4 [K15377]
PLA2G4D (103549946): phospholipase A2 group IVD [K16342; EC 3.1.1.4]
PLA2G4E (103549947): phospholipase A2 group IVE [K16342; EC 3.1.1.4]
PLA2G4B (103549950): phospholipase A2 group IVB [K16342; EC 3.1.1.4]
PLA2G4F (103549953): phospholipase A2 group IVF [K16342; EC 3.1.1.4]
PLA2G4A (103560072): phospholipase A2 group IVA [K16342; EC 3.1.1.4]
PDGFB (103565679): platelet derived growth factor subunit [K17386]
GPCPD1 (103559713): glycerophosphocholine phosphodiesterase 1 [K18695; EC 3.1.4.2]
PRKCB (103558165): protein kinase [K19662; EC 2.7.11.13]
PRKCG (103556196): protein kinase [K19663; EC 2.7.11.13]
